Target: Hmgn5
Organism: Rattus norvegicus (translated from human by orthology)
Evidence: text mining, prediction, high-throughput screens or automatic expansion of pathway diagrams; not curated as such by hand
Identifier: M0R5F8

Text-mined or predicted regulation:
1. Transcription factors without a cited paper, each regulates transcription of Hmgn5: A0A8I5ZMQ8, Ets1, Fos, Foxa1, Spi1, Tfap2c [PAZAR, DoRothEA confidence D]